# Anthocyanin biosynthesis - Citrus x clementina (clementine)
KEGG pathway cic00942
Organism: Citrus x clementina (clementine) (Eukaryotes > Plants > Eudicots > Rue family)
The steps and any description are KEGG's general ones. This genome's genes are matched to them by orthology.
Class: Metabolism > Biosynthesis of other secondary metabolites

Anthocyanidins (aglycones) and anthocyanins (glycosides) are common plant pigments and belong to a structural subclass of flavonoids characterized by a 2-phenylbenzopyrylium unit. They are derived along the flavonoid modification pathways and further separated into three types, pelargonidin, cyanidin, and delphinidin, due to the different number of hydroxyl groups in the phenyl group.

## Reactions
- Pelargonidin => Pelargonidin 3-O-glucoside. Pelargonidin + UDP-glucose <=> Pelargonidin 3-O-glucoside + UDP (R06534, EC 2.4.1.115). Catalysed by anthocyanidin 3-O-glucosyltransferase: CICLE_v10019770mg.
- Cyanidin => Cyanidin 3-O-glucoside. Cyanidin + UDP-glucose <=> Cyanidin 3-O-glucoside + UDP (R06535, EC 2.4.1.115). Catalysed by anthocyanidin 3-O-glucosyltransferase: CICLE_v10019770mg.
- Delphinidin => Delphinidin 3-O-glucoside. Delphinidin + UDP-glucose <=> Delphinidin 3-O-glucoside + UDP (R06536, EC 2.4.1.115). Catalysed by anthocyanidin 3-O-glucosyltransferase: CICLE_v10019770mg.
